Fe-Mo cofactor biosynthesis in Chitinophaga ginsengisoli

Class: Cofactor biosynthesis. Proteins placed by automatic annotation (unreviewed entries).

Other members. Genes: CLV42_105370 (A0A2P8GAJ2)
